D-ribose degradation in Micromonas commoda

Class: Carbohydrate metabolism. Proteins placed by automatic annotation (unreviewed entries).

Sub-pathway: D-ribose 5-phosphate from beta-D-ribopyranose
Step 2 of 2: ribokinase (EC 2.7.1.15). Genes: MICPUN_60122 (C1EAM3), MICPUN_61508 (C1ECR0)
  D-ribose + ATP = D-ribose 5-phosphate + ADP + H(+) [RHEA:13697]
